MapMan bin: External stimuli response > temperature > cold response > ICE-CBF cold acclimation transcriptional cascade > transcription factor (CBF/DREB1)
Species: Vaccinium macrocarpon
Database: MapMan bin assignment (PLAZA 5.0)
Identifier: 26.4.3.4.2
Parent bin: External stimuli response > temperature > cold response > ICE-CBF cold acclimation transcriptional cascade

Genes assigned to this bin (3):
- vmacro06730
- vmacro06731
- vmacro06732
